EIF5A hypusination in Botrytis hyacinthi

Class: Protein modification. Proteins placed by automatic annotation (unreviewed entries).

Member: deoxyhypusine monooxygenase (EC 1.14.99.29). Genes: LIA1 (BHYA_0069g00340, A0A4Z1GP50)
  [eIF5A protein]-deoxyhypusine + AH2 + O2 = [eIF5A protein]-hypusine + A + H2O [RHEA:14101]
